Organism: Devosia equisanguinis. Proteins placed by automatic annotation (unreviewed entries).

Member: ureidoglycolate lyase (EC 4.3.2.3). Genes: allA_2 (DEVEQU_02799, A0A3S4CDL5)
  (S)-ureidoglycolate = urea + glyoxylate [RHEA:11304]

Pathway: (S)-allantoin degradation (nitrogen metabolism) in Devosia equisanguinis.
